Glycine cleavage in Flavivirga eckloniae ECD14

Genome GCF_002886045.1 (Bacteroidota); 5 of 5 orthologous groups present.

- GcvP1, Glycine cleavage system protein P (pyridoxal-binding), N-terminal domain (COG0403; EC 1.4.4.2): C1H87_RS16915 (WP_102756948.1, 949 aa)
- GcvP2, Glycine cleavage system protein P (pyridoxal-binding), C-terminal domain (COG1003; EC 1.4.4.2): C1H87_RS16915 (WP_102756948.1, 949 aa)
- GcvT, Glycine cleavage system protein T (aminomethyltransferase) (COG0404; EC 2.1.2.10): C1H87_RS01505 (WP_102754126.1, 360 aa)
- GcvH, Glycine cleavage system protein H (lipoate-binding) (COG0509): C1H87_RS09335 (WP_102755548.1, 126 aa)
- Lpd, Dihydrolipoyl dehydrogenase (COG1249; EC 1.8.1.4): C1H87_RS02910 (WP_102754377.1, 466 aa), C1H87_RS21535 (WP_102757797.1, 458 aa)
